Threonine and Lysine Metabolism in Syntrophaceticus schinkii Sp3
Subsystem of EMBL GEMs Syntrophaceticus schinkii Sp3, a genome-scale metabolic model of Syntrophaceticus schinkii Sp3. It holds 13 reactions and 12 genes.
The model file names no subsystems; reactions are grouped by the subsystem or pathway that their identifiers have in BiGG, VMH, KEGG or MetaCyc, so a group may be only a fragment of its pathway.

reaction | equation | compartment | EC | gene rule | PMID
ASPK: Aspartate kinase | L-Aspartate + ATP <-> 4-Phospho-L-aspartate + ADP | cytosol | 2.7.2.4 | WP_044665113.1 | -
ASAD: Aspartate-semialdehyde dehydrogenase | L-Aspartate 4-semialdehyde + NADP+ + Phosphate <-> 4-Phospho-L-aspartate + H+ + NADPH | cytosol | 1.2.1.11 | WP_044663713.1 | -
ATHRDHr: L-allo-threonine dehydrogenase | L-Allo-threonine + NADP+ <-> L-2-Amino-3-oxobutanoate + H+ + NADPH | cytosol | 1.1.1.381 | - | -
HSDy: Homoserine dehydrogenase (NADPH) | L-Homoserine + NADP+ <-> L-Aspartate 4-semialdehyde + H+ + NADPH | cytosol | 1.1.1.3 | WP_044665110.1 | -
DHDPS: Dihydrodipicolinate synthase | L-Aspartate 4-semialdehyde + Pyruvate -> 2,3-Dihydrodipicolinate + H+ + 2 H2O | cytosol | - | WP_084710798.1 | -
DHDPRy: Dihydrodipicolinate reductase (NADPH) | 2,3-Dihydrodipicolinate + H+ + NADPH -> NADP+ + 2,3,4,5-Tetrahydrodipicolinate | cytosol | 1.3.1.26 | - | -
THDPS: Tetrahydrodipicolinate succinylase | H2O + Succinyl-CoA + 2,3,4,5-Tetrahydrodipicolinate -> CoA + N-Succinyl-2-L-amino-6-oxoheptanedioate | cytosol | 2.3.1.117 | - | -
HSK: Homoserine kinase | ATP + L-Homoserine -> ADP + H+ + O-Phospho-L-homoserine | cytosol | 2.7.1.39 | WP_052835494.1 | -
THRS: Threonine synthase | H2O + O-Phospho-L-homoserine -> Phosphate + L-Threonine | cytosol | 4.2.3.1 | WP_044663823.1 or WP_044665111.1 | -
SDPDS: Succinyl-diaminopimelate desuccinylase | H2O + N-Succinyl-LL-2,6-diaminoheptanedioate -> LL-2,6-Diaminoheptanedioate + Succinate | cytosol | 3.5.1.18 | WP_044664949.1 or WP_044665375.1 | -
DAPE: Diaminopimelate epimerase | LL-2,6-Diaminoheptanedioate <-> Meso-2,6-Diaminoheptanedioate | cytosol | 5.1.1.7 | WP_084711086.1 | -
DAPDC: Diaminopimelate decarboxylase | Meso-2,6-Diaminoheptanedioate + H+ -> CO2 + L-Lysine | cytosol | 4.1.1.20 | WP_044666017.1 | -
LYSDC: Lysine decarboxylase | H+ + L-Lysine -> 1,5-Diaminopentane + CO2 | cytosol | 4.1.1.18 | WP_044663776.1 | -